Organism: Drosophila melanogaster

Inferred computationally, by protein orthology, from the curated human pathway; names of forms and residue numbers follow that pathway's proteins.

Steps:

(1) CD151 interacts with BP180 and the integrin alpha 6 subunit
Reaction: BP230:BP180:Plectin:integrin alpha 6 beta 4:Laminin 332 [plasma membrane] + Tsp66E [cytosol] -> CD151:BP230:BP180:Plectin:Integrin alpha 6 beta 4: Laminin [plasma membrane]
Where:
  BP230:BP180:Plectin:integrin alpha 6 beta 4:Laminin 332 = complex of Integrin alpha 6:beta 4:Plectin:BP180:Laminin-322 complex, BP230
  Integrin alpha 6:beta 4:Plectin:BP180:Laminin-322 complex = complex of Col4a1(1-1497), Laminin-332, Integrin alpha 6:beta 4:Plectin complex
  Laminin-332 = complex of eys, Ghost homologue of LAMA3, drpr(18-1172)
  Integrin alpha 6:beta 4:Plectin complex = complex of Ghost homologue of PLEC, Integrin alpha6beta4
  Integrin alpha6beta4 = complex of mew(24-1130), Homologues of ITGB4
  Homologues of ITGB4 = any of mys(28-1822), Itgbn(28-1822)
  BP230 = any of shot
  CD151:BP230:BP180:Plectin:Integrin alpha 6 beta 4: Laminin = complex of BP230:BP180:Plectin:integrin alpha 6 beta 4:Laminin 332, Tsp66E
References, PMID: 10811835

Participating genes (8): Col4a1, Itgbn, Tsp66E, drpr, eys, mew, mys, shot

These steps make up the pathway: Type I hemidesmosome assembly
Reactome R-DME-446107; GO: hemidesmosome assembly (GO:0031581)

Part of: Cell junction organization

References, PMID: 18583123, 16757171, 8020577, 8939649